EMBL GEMs Geobacter uraniireducens Rf4: Glyoxylate and dicarboxylate metabolism
Organism: Geobacter uraniireducens Rf4
3 reactions and 2 genes.
The model file names no subsystems; reactions are grouped by the subsystem or pathway that their identifiers have in BiGG, VMH, KEGG or MetaCyc, so a group may be only a fragment of its pathway.

- Glycolate + O2 => Glyoxylate + Hydrogen peroxide in the cytosol. Glycolate oxidase (EC 1.1.3.15), encoded by WP_011939085.1.
- Glyoxylate + H2O + NAD+ => 2 H+ + NADH + Oxalate in the cytosol. Glyoxylate oxidase, encoded by WP_011938176.1.
- Glyoxylate + L-Serine <=> Glycine + Hydroxypyruvate in the cytosol. Serine-glyoxilate aminotransferase (EC 2.6.1.45), no gene assigned.

Genes: WP_011938176.1, WP_011939085.1